Organism: Paenibacillus agaridevorans. Proteins placed by automatic annotation (unreviewed entries).

Sub-pathway: D-glyceraldehyde 3-phosphate and glycerone phosphate from D-glucose
Step 2 of 4: glucose-6-phosphate isomerase (EC 5.3.1.9). Genes: pgi (PAT3040_00517, A0A2R5EHI0), PAT3040_02420 (A0A2R5EMR9), pgi (PAT3040_01268, A0A2R5ETK8)
  alpha-D-glucose 6-phosphate = beta-D-fructose 6-phosphate [RHEA:11816]
Step 3 of 4: 6-phosphofructokinase (EC 2.7.1.11). Genes: pfkA (PAT3040_07131, A0A2R5F6N5)
  beta-D-fructose 6-phosphate + ATP = beta-D-fructose 1,6-bisphosphate + ADP + H(+) [RHEA:16109]

Sub-pathway: D-glyceraldehyde 3-phosphate from glycerone phosphate
Step 1 of 1: triose-phosphate isomerase (EC 5.3.1.1). Genes: tpiA (PAT3040_03684, A0A2R5EQV4)
  D-glyceraldehyde 3-phosphate = dihydroxyacetone phosphate [RHEA:18585]

Sub-pathway: pyruvate from D-glyceraldehyde 3-phosphate
Step 2 of 5: phosphoglycerate kinase (EC 2.7.2.3). Genes: pgk (PAT3040_03685, A0A2R5F0B6)
  (2R)-3-phosphoglycerate + ATP = (2R)-3-phospho-glyceroyl phosphate + ADP [RHEA:14801]
Step 3 of 5: phosphoglycerate mutase (2,3-diphosphoglycerate-dependent) (EC 5.4.2.11); phosphoglycerate mutase (2,3-diphosphoglycerate-independent) (EC 5.4.2.12). Genes: gpmI (PAT3040_03683, A0A2R5ETQ9)
  (2R)-2-phosphoglycerate = (2R)-3-phosphoglycerate [RHEA:15901]
Step 4 of 5: phosphopyruvate hydratase (EC 4.2.1.11). Genes: eno (PAT3040_03682, A0A2R5EVK2)
  (2R)-2-phosphoglycerate = phosphoenolpyruvate + H2O [RHEA:10164]
Step 5 of 5: pyruvate kinase (EC 2.7.1.40). Genes: PAT3040_02500 (A0A2R5EPA7), PAT3040_03450 (A0A2R5ERT1)
  pyruvate + ATP = phosphoenolpyruvate + ADP + H(+) [RHEA:18157]

Pathway: glycolysis (carbohydrate degradation) in Paenibacillus agaridevorans.
